Organism: Zea mays CML322
Source: MaizeGDB_E2P2_CML322 E2P2 pathway table (computationally predicted pathway/genome database)

Reactions in order:
1. a plant soluble heteroglycan + maltose <=> a plant soluble heteroglycan + D-glucopyranose (EC 2.4.1.25)
   enzyme: 4-alpha-glucanotransferase, encoded by Zm00025ab130240, Zm00025ab333820, Zm00025ab340500, Zm00025ab342460, Zm00025ab377130
2. D-glucopyranose + ATP => D-glucopyranose 6-phosphate + ADP + H+ (EC 2.7.1.1, 2.7.1.2)
   enzyme: hexokinase, encoded by Zm00025ab078830, Zm00025ab124550, Zm00025ab146860, Zm00025ab159340, Zm00025ab160340, Zm00025ab294510, Zm00025ab296080, Zm00025ab304790, Zm00025ab367170, Zm00025ab377170, Zm00025ab397420, Zm00025ab443940
3. D-glucopyranose 6-phosphate <=> α-D-glucopyranose 1-phosphate (EC 5.4.2.2)
   enzyme: phosphoglucomutase (alpha-D-glucose-1,6-bisphosphate-dependent), encoded by Zm00025ab056560, Zm00025ab165660, Zm00025ab224410, Zm00025ab286010, Zm00025ab317410, Zm00025ab320220
4. a plant soluble heteroglycan + phosphate => a plant soluble heteroglycan + α-D-glucopyranose 1-phosphate (EC 2.4.1.1)
   enzyme: glycogen phosphorylase, encoded by Zm00025ab059370, Zm00025ab153100
   follows step 1
5. α-D-glucopyranose 1-phosphate + UTP + H+ <=> UDP-α-D-glucose + diphosphate (EC 2.7.7.64, 2.7.7.9)
   enzyme: UTP-monosaccharide-1-phosphate uridylyltransferase, encoded by Zm00025ab222420, Zm00025ab235620, Zm00025ab284380, Zm00025ab296390
   follows step 3
6. α-D-glucose 6-phosphate <=> β-D-fructofuranose 6-phosphate (EC 5.3.1.9)
   enzyme: glucose-6-phosphate isomerase, encoded by Zm00025ab061000, Zm00025ab104270, Zm00025ab176640, Zm00025ab209600, Zm00025ab327550, Zm00025ab386840
   follows step 2
7. UDP-α-D-glucose + β-D-fructofuranose 6-phosphate => sucrose 6F-phosphate + UDP + H+ (EC 2.4.1.14)
   enzyme: sucrose-phosphate synthase, encoded by Zm00025ab023380, Zm00025ab148710, Zm00025ab174090, Zm00025ab183740, Zm00025ab230650, Zm00025ab243520, Zm00025ab286670, Zm00025ab378430, Zm00025ab401780
   follows step 5
8. sucrose 6F-phosphate + H2O => sucrose + phosphate (EC 3.1.3.24)
   enzyme: sucrose-phosphate phosphatase, encoded by Zm00025ab273290, Zm00025ab364880, Zm00025ab434850

Genes (47): Zm00025ab130240, Zm00025ab333820, Zm00025ab340500, Zm00025ab342460, Zm00025ab377130, Zm00025ab078830, Zm00025ab124550, Zm00025ab146860, Zm00025ab159340, Zm00025ab160340, Zm00025ab294510, Zm00025ab296080, Zm00025ab304790, Zm00025ab367170, Zm00025ab377170, Zm00025ab397420, Zm00025ab443940, Zm00025ab056560, Zm00025ab165660, Zm00025ab224410, Zm00025ab286010, Zm00025ab317410, Zm00025ab320220, Zm00025ab059370, Zm00025ab153100, Zm00025ab222420, Zm00025ab235620, Zm00025ab284380, Zm00025ab296390, Zm00025ab061000, Zm00025ab104270, Zm00025ab176640, Zm00025ab209600, Zm00025ab327550, Zm00025ab386840, Zm00025ab023380, Zm00025ab148710, Zm00025ab174090, Zm00025ab183740, Zm00025ab230650, Zm00025ab243520, Zm00025ab286670, Zm00025ab378430, Zm00025ab401780, Zm00025ab273290, Zm00025ab364880, Zm00025ab434850

Pathway name: sucrose biosynthesis II

Identifier: PWY-7238
Synonyms: sucrose biosynthesis II (from starch degradation intermediates); sucrose biosynthesis II (plant cytosol)
Pathway class: Sucrose Biosynthesis
Linked pathways: maltose -> TRANS-RXN-239 -> starch degradation II; D-glucopyranose -> starch degradation II -> glucose [in] => glucose [out]
Expected taxonomic range: Viridiplantae
Evidence in the reference record: experimental
References: PMID 16661543, 17080591, 20696445, 14996213, 23393426, 16640603, 16980562

Summary (from the reference record of this pathway):
General Background Sucrose is an important disaccharide in plants and plays a major role in moving carbon through the plant via the phloem from "source" tissues such as photosynthesizing leaves to "sink" tissues such as roots [PMID 23393426]. In the light, triose phosphate, the product of photosynthetic carbon fixation, is transported from the chloroplast into the cytoplasm where it is transformed to hexose phosphate by enzymes of the gluconeogenesis pathway. These hexoses are then used in sucrose biosynthesis. However, as shown in this pathway, sucrose is also produced from the degradation of starch reserves using maltose and β-D-glucopyranose exported from the chloroplast [PMID 23393426]. About This Pathway During starch breakdown in the chloroplast, maltose and β-D-glucopyranose are liberated through a cascade of different enzymatic reactions. maltose can then be transported to the cytosol via MEX1 while β-D-glucopyranose can be transported by pGlcT. In the cytosol, the maltose is used by DPE2 to attach glucosyl units to the poorly defined class of compounds referred to as Soluble HeteroGlycans (SHG). This liberates one glucose directly, but PHS2 can also liberate the deposited glucose from SHG in the form of α-D-glucopyranose 1-phosphate [PMID 16980562, 23393426, 16640603]. This can then be used in a series of reactions shared with the other sucrose biosynthesis pathway. Namely, α-D-glucopyranose 1-phosphate can be converted to UDP-α-D-glucose and then sucrose via a sucrose 6F-phosphate intermediate. Meanwhile, the β-D-glucopyranose derived from starch degradation can be converted to β-D-glucose 6-phosphate vias the activity of cytosolic hexokinase. This product can also then be funneled toward the production of α-D-glucopyranose 1-phosphate via the activity of a phosphoglucomutase. There is another enzyme that can form sucrose - EC 2.4.1.13, sucrose synthase. However, the name of this latter enzyme is misleading, since it has been shown that under most physiological conditions it catalyzes a sucrose cleavage reaction, and is thus involved in sucrose degradation (see sucrose degradation II (sucrose synthase)).
